MapMan bin: DNA damage response > nucleotide excision repair (NER) > XPF-ERCC1 DNA repair endonuclease complex > endonuclease component XPF
Species: Oryza sativa ssp. japonica
Database: MapMan bin assignment (PLAZA 5.0)
Identifier: 14.6.4.1
Parent bin: DNA damage response > nucleotide excision repair (NER) > XPF-ERCC1 DNA repair endonuclease complex

Genes assigned to this bin (1):
- LOC4331279 (DNA repair endonuclease UVH1)
